# OBART03G32240 targets

Organism: Oryza barthii
Source: PlantRegMap
Method: promoter scan with the factor's binding motif, no further support

Genes with the motif in their promoter (173):
EPlOBAG00000001602, EPlOBAG00000001613, EPlOBAG00000001889, EPlOBAG00000002000, EPlOBAG00000002004, EPlOBAG00000002011, EPlOBAG00000002025, EPlOBAG00000002028, EPlOBAG00000002035, EPlOBAG00000002042, EPlOBAG00000002046, EPlOBAG00000002047, EPlOBAG00000002271, EPlOBAG00000002620, EPlOBAG00000002664, EPlOBAG00000002671, EPlOBAG00000002792, OBART01G00080, OBART01G00140, OBART01G03830, OBART01G06430, OBART01G07720, OBART01G08190, OBART01G11610, OBART01G13910,
OBART01G14710, OBART01G15600, OBART01G22770, OBART01G25250, OBART01G31880, OBART01G33620, OBART01G35610, OBART01G36120, OBART01G40690, OBART01G40930, OBART01G42660, OBART02G01530, OBART02G05770, OBART02G09590, OBART02G09820, OBART02G10630, OBART02G11810, OBART02G12540, OBART02G14640, OBART02G15460, OBART02G17340, OBART02G17350, OBART02G21650, OBART02G27090, OBART02G28620,
OBART02G31190, OBART02G32020, OBART02G34940, OBART02G35750, OBART02G35980, OBART03G00540, OBART03G02300, OBART03G02310, OBART03G07540, OBART03G09880, OBART03G11190, OBART03G19700, OBART03G24940, OBART03G27120, OBART03G28180, OBART03G29550, OBART03G29950, OBART03G30290, OBART03G31210, OBART03G37260, OBART03G39060, OBART04G01340, OBART04G04230, OBART04G06140, OBART04G06520,
OBART04G06920, OBART04G07160, OBART04G09230, OBART04G10170, OBART04G10680, OBART04G13610, OBART04G13620, OBART04G14200, OBART04G15350, OBART04G20410, OBART04G23270, OBART05G00980, OBART05G08310, OBART05G09170, OBART05G14500, OBART05G15950, OBART05G18340, OBART05G18350, OBART05G19850, OBART05G21080, OBART05G21990, OBART05G24590, OBART05G28300, OBART06G01520, OBART06G08190,
OBART06G12340, OBART06G15720, OBART06G19120, OBART06G19600, OBART06G22580, OBART06G25130, OBART06G25690, OBART07G05810, OBART07G08060, OBART07G08210, OBART07G08330, OBART07G10430, OBART07G11650, OBART07G11850, OBART07G12500, OBART07G14550, OBART07G15700, OBART07G18870, OBART07G20130, OBART07G21540, OBART07G21590, OBART07G25130, OBART07G26260, OBART08G00970, OBART08G07050,
OBART08G07860, OBART08G08660, OBART08G08780, OBART08G11830, OBART08G13260, OBART08G19570, OBART08G21680, OBART08G22270, OBART08G23580, OBART09G02830, OBART09G03240, OBART09G05600, OBART09G11060, OBART09G14150, OBART09G16800, OBART09G20320, OBART09G20330, OBART10G02810, OBART10G13310, OBART10G13910, OBART10G14800, OBART10G15820, OBART10G15830, OBART10G16520, OBART10G17300,
OBART10G17700, OBART10G18630, OBART10G19010, OBART11G01690, OBART11G04450, OBART11G10940, OBART11G14270, OBART11G16550, OBART11G17400, OBART11G20590, OBART11G21520, OBART12G01140, OBART12G01400, OBART12G01460, OBART12G02820, OBART12G06700, OBART12G07100, OBART12G07680, OBART12G08700, OBART12G08950, OBART12G12440, OBART12G19820, OBART12G20290
